MapMan bin: Solute transport > carrier-mediated transport > MFS superfamily > phosphate transporter (PHT4)
Species: Chlamydomonas reinhardtii
Database: MapMan bin assignment (PLAZA 5.0)
Identifier: 24.2.2.7
Parent bin: Solute transport > carrier-mediated transport > MFS superfamily

Genes assigned to this bin (10):
- CHLRE_16g648300v5 (uncharacterized protein)
- CHLRE_01g023000v5 (uncharacterized protein)
- CHLRE_09g399141v5 (uncharacterized protein)
- CHLRE_16g675300v5 (uncharacterized protein)
- CHLRE_03g187050v5 (uncharacterized protein)
- CHLRE_09g396950v5 (uncharacterized protein)
- CHLRE_09g400950v5 (uncharacterized protein)
- CHLRE_16g663600v5 (uncharacterized protein)
- CHLRE_08g379550v5 (uncharacterized protein)
- CHLRE_12g515750v5 (uncharacterized protein)
